# Lipoic acid metabolism - Musicola paradisiaca
KEGG pathway dda00785
Organism: Musicola paradisiaca (Prokaryotes > Bacteria > Enterobacteria > Musicola)
Projected from a reference pathway through KEGG orthologs, so not all of it need apply to this organism.
Class: Metabolism > Metabolism of cofactors and vitamins

## Pyruvate oxidation, pyruvate => acetyl-CoA (module M00307, complete in this genome)
Step 1: Pyruvate + Thiamin diphosphate => 2-(alpha-Hydroxyethyl)thiamine diphosphate. Pyruvate + Thiamin diphosphate <=> 2-(alpha-Hydroxyethyl)thiamine diphosphate + CO2 (R00014, EC 1.2.4.1). Catalysed by pyruvate dehydrogenase E1 component: Dd703_0674.
Step 2: 2-(alpha-Hydroxyethyl)thiamine diphosphate + Enzyme N6-(lipoyl)lysine <=> [Dihydrolipoyllysine-residue acetyltransferase] S-acetyldihydrolipoyllysine + Thiamin diphosphate (R03270, EC 1.2.4.1). Catalysed by pyruvate dehydrogenase E1 component: Dd703_0674.
Step 3: [Dihydrolipoyllysine-residue acetyltransferase] S-acetyldihydrolipoyllysine => Acetyl-CoA + Enzyme N6-(dihydrolipoyl)lysine. Acetyl-CoA + Enzyme N6-(dihydrolipoyl)lysine <=> CoA + [Dihydrolipoyllysine-residue acetyltransferase] S-acetyldihydrolipoyllysine (R02569, EC 2.3.1.12). Catalysed by pyruvate dehydrogenase E2 component (dihydrolipoyllysine-residue acetyltransferase): Dd703_0675.
  Alternative to steps 1-3: Pyruvate => Acetyl-CoA. Pyruvate + CoA + NAD+ <=> Acetyl-CoA + CO2 + NADH + H+ (R00209, EC 1.2.1.104). Catalysed by pyruvate dehydrogenase E1 component: Dd703_0674; dihydrolipoyl dehydrogenase: Dd703_0676; pyruvate dehydrogenase E2 component (dihydrolipoyllysine-residue acetyltransferase): Dd703_0675. Alternatively: 2 Reduced ferredoxin + Acetyl-CoA + CO2 + 2 H+ <=> 2 Oxidized ferredoxin + Pyruvate + CoA (R01196, EC 1.2.7.1). Catalysed by pyruvate-ferredoxin/flavodoxin oxidoreductase: Dd703_0490, Dd703_3250. Alternatively: Pyruvate + CoA + Oxidized flavodoxin <=> Acetyl-CoA + CO2 + Reduced flavodoxin (R10866, EC 1.2.8.1). Catalysed by pyruvate-ferredoxin/flavodoxin oxidoreductase: Dd703_0490, Dd703_3250.
Step 4: Enzyme N6-(dihydrolipoyl)lysine <=> Enzyme N6-(lipoyl)lysine. Enzyme N6-(dihydrolipoyl)lysine + NAD+ <=> Enzyme N6-(lipoyl)lysine + NADH + H+ (R07618, EC 1.8.1.4). Catalysed by dihydrolipoyl dehydrogenase: Dd703_0676.

## Glycine cleavage system (module M00621, complete in this genome)
Step 1: Glycine + Lipoylprotein <=> [Protein]-S8-aminomethyldihydrolipoyllysine + CO2 (R03425, EC 1.4.4.2). Catalysed by glycine cleavage system P protein (glycine dehydrogenase): Dd703_3309.
Step 2: [Protein]-S8-aminomethyldihydrolipoyllysine + Tetrahydrofolate <=> Dihydrolipoylprotein + 5,10-Methylenetetrahydrofolate + Ammonia (R04125, EC 2.1.2.10). Catalysed by glycine cleavage system T protein (aminomethyltransferase): Dd703_3311.
Step 3: Dihydrolipoylprotein <=> Lipoylprotein. Dihydrolipoylprotein + NAD+ <=> Lipoylprotein + NADH + H+ (R03815, EC 1.8.1.4). Catalysed by dihydrolipoyl dehydrogenase: Dd703_0676.
Step 4: From the substrate of step 2: Glycine + Tetrahydrofolate => Ammonia + 5,10-Methylenetetrahydrofolate. Glycine + Tetrahydrofolate + NAD+ <=> 5,10-Methylenetetrahydrofolate + Ammonia + CO2 + NADH + H+ (R01221, EC 1.4.1.27). Catalysed by glycine cleavage system P protein (glycine dehydrogenase): Dd703_3309; dihydrolipoyl dehydrogenase: Dd703_0676; glycine cleavage system T protein (aminomethyltransferase): Dd703_3311; glycine cleavage system H protein: Dd703_3310.

## Lipoic acid biosynthesis, plants and bacteria, octanoyl-ACP => dihydrolipoyl-E2/H (module M00881, complete in this genome)
Step 1: Octanoyl-[acp] => [Lipoyl-carrier protein E2]-N6-octanoyl-L-lysine. Reaction R12427. No gene is listed for this step.
Step 2: [Lipoyl-carrier protein E2]-N6-octanoyl-L-lysine => Enzyme N6-(dihydrolipoyl)lysine. [Lipoyl-carrier protein E2]-N6-octanoyl-L-lysine + [Fe-S] cluster scaffold protein carrying a [4Fe-4S]2+ cluster + 2 S-Adenosyl-L-methionine + 2 Reduced [2Fe-2S] ferredoxin + 8 H+ <=> Enzyme N6-(dihydrolipoyl)lysine + [Fe-S] cluster scaffold protein + 2 Hydrogen sulfide + 4 Fe2+ + 2 L-Methionine + 2 5'-Deoxyadenosine + 2 Oxidized [2Fe-2S] ferredoxin (R12423, EC 2.8.1.8). Catalysed by lipoyl synthase: Dd703_1086.
Step 3: From the substrate of step 1: Octanoyl-[acp] => [Glycine cleavage system H]-N6-octanoyl-L-lysine. Reaction R12428. No gene is listed for this step.
Step 4: [Glycine cleavage system H]-N6-octanoyl-L-lysine => Dihydrolipoylprotein. [Glycine cleavage system H]-N6-octanoyl-L-lysine + [Fe-S] cluster scaffold protein carrying a [4Fe-4S]2+ cluster + 2 S-Adenosyl-L-methionine + 2 Reduced [2Fe-2S] ferredoxin + 8 H+ <=> Dihydrolipoylprotein + [Fe-S] cluster scaffold protein + 2 Hydrogen sulfide + 4 Fe2+ + 2 L-Methionine + 2 5'-Deoxyadenosine + 2 Oxidized [2Fe-2S] ferredoxin (R12424, EC 2.8.1.8). Catalysed by lipoyl synthase: Dd703_1086.

## Further reactions
  2-Oxoglutarate + Thiamin diphosphate => 3-Carboxy-1-hydroxypropyl-ThPP. 2-Oxoglutarate + Thiamin diphosphate <=> 3-Carboxy-1-hydroxypropyl-ThPP + CO2 (R00621, EC 1.2.4.2). Catalysed by 2-oxoglutarate dehydrogenase E1 component: Dd703_1144.
  3-Carboxy-1-hydroxypropyl-ThPP + Enzyme N6-(lipoyl)lysine <=> [Dihydrolipoyllysine-residue succinyltransferase] S-succinyldihydrolipoyllysine + Thiamin diphosphate (R03316, EC 1.2.4.2). Catalysed by 2-oxoglutarate dehydrogenase E1 component: Dd703_1144.
  [Dihydrolipoyllysine-residue succinyltransferase] S-glutaryldihydrolipoyllysine => Enzyme N6-(dihydrolipoyl)lysine + Glutaryl-CoA. Glutaryl-CoA + Enzyme N6-(dihydrolipoyl)lysine <=> CoA + [Dihydrolipoyllysine-residue succinyltransferase] S-glutaryldihydrolipoyllysine (R02571, EC 2.3.1.61). Catalysed by 2-oxoglutarate dehydrogenase E2 component (dihydrolipoamide succinyltransferase): Dd703_1145.
  [Dihydrolipoyllysine-residue succinyltransferase] S-succinyldihydrolipoyllysine => Succinyl-CoA + Enzyme N6-(dihydrolipoyl)lysine. Succinyl-CoA + Enzyme N6-(dihydrolipoyl)lysine <=> CoA + [Dihydrolipoyllysine-residue succinyltransferase] S-succinyldihydrolipoyllysine (R02570, EC 2.3.1.61). Catalysed by 2-oxoglutarate dehydrogenase E2 component (dihydrolipoamide succinyltransferase): Dd703_1145.
  (R)-Lipoate => Lipoyl-AMP. ATP + (R)-Lipoate <=> Diphosphate + Lipoyl-AMP (R07770, EC 6.3.1.20). Catalysed by lipoate---protein ligase: Dd703_1629.
  Octanoic acid => [Lipoyl-carrier protein E2]-N6-octanoyl-L-lysine. ATP + Octanoic acid + Lipoyl-carrier protein E2 <=> [Lipoyl-carrier protein E2]-N6-octanoyl-L-lysine + AMP + Diphosphate (R12429, EC 6.3.1.20). Catalysed by lipoate---protein ligase: Dd703_1629.
  (R)-Lipoate => Lipoylprotein. ATP + (R)-Lipoate + Glycine cleavage system H <=> Lipoylprotein + AMP + Diphosphate (R12433, EC 6.3.1.20). Catalysed by lipoate---protein ligase: Dd703_1629.
  Dihydrolipoate => Dihydrolipoyl-AMP. ATP + Dihydrolipoate <=> Dihydrolipoyl-AMP + Diphosphate (R12434). Catalysed by lipoate---protein ligase: Dd703_1629.
  (R)-Lipoate => Enzyme N6-(lipoyl)lysine. ATP + (R)-Lipoate + Lipoyl-carrier protein E2 <=> Enzyme N6-(lipoyl)lysine + AMP + Diphosphate (R12449, EC 6.3.1.20). Catalysed by lipoate---protein ligase: Dd703_1629.

## Other genes on the map
  Dd703_1087: lipoate-protein ligase

## Modules complete in this genome
  Glycine cleavage system (M00621)
  Pyruvate oxidation, pyruvate => acetyl-CoA (M00307)
  Lipoic acid biosynthesis, plants and bacteria, octanoyl-ACP => dihydrolipoyl-E2/H (M00881)
